Organism: Halothermothrix orenii H 168, genome GCF_000020485.1 (Clostridia); 4 of 8 orthologous groups of one pathway present.

- MET3, Sulfate adenylyltransferase small subunit (COG2046; EC 2.7.7.4): HORE_RS11740 (WP_015923980.1, 383 aa)
  sulfate + ATP + H(+) = adenosine 5'-phosphosulfate + diphosphate
- CysC, Adenylylsulfate kinase (COG0529; EC 2.7.1.25): HORE_RS11735 (WP_015923979.1, 185 aa)
  adenosine 5'-phosphosulfate + ATP = 3'-phosphoadenylyl sulfate + ADP + H(+)
- CysE, Serine acetyltransferase (COG1045; EC 2.3.1.30): HORE_RS11955 (WP_015924020.1, 242 aa)
  L-serine + acetyl-CoA = O-acetyl-L-serine + CoA
- CysK, Cysteine synthase (COG0031; EC 2.5.1.47): HORE_RS10915 (WP_015923824.1, 468 aa), HORE_RS11945 (WP_015924019.1, 305 aa)
  O-acetyl-L-serine + hydrogen sulfide = L-cysteine + acetate
Not found in this genome: CysN (COG2895), CysH (COG0175), CysJ (COG0369), CysI (COG0155)

Pathway or system: Cysteine biosynthesis.
